L-phenylalanine biosynthesis in Rasiella rasia

Class: Amino-acid biosynthesis. Proteins placed by automatic annotation (unreviewed entries).

Sub-pathway: phenylpyruvate from prephenate
Step 1 of 1: prephenate dehydratase (EC 4.2.1.51). Genes: G5B37_12560 (A0A6G6GPG0)
  prephenate + H(+) = 3-phenylpyruvate + CO2 + H2O [RHEA:21648]
